Spermidine biosynthesis in Erwinia psidii

Class: Amine and polyamine biosynthesis. Proteins placed by automatic annotation (unreviewed entries).

Sub-pathway: spermidine from putrescine
Step 1 of 1: spermidine synthase (EC 2.5.1.16). Genes: speE (EB241_09340, A0A3N6RZ19)
  S-adenosyl 3-(methylsulfanyl)propylamine + putrescine = S-methyl-5'-thioadenosine + spermidine + H(+) [RHEA:12721]
